A KEGG organism pathway
Organism: Desulfolithobacter dissulfuricans (Prokaryotes > Bacteria > Thermodesulfobacteriota > Desulfolithobacter)
Derived from the reference map by orthology, which does not show that the pathway is active here.

Reactions
Hexadecanoic acid <=> Palmitoyl-CoA. ATP + Hexadecanoic acid + CoA <=> AMP + Palmitoyl-CoA + Diphosphate (R01280, EC 6.2.1.3). Catalysed by long-chain-fatty-acid---CoA ligase: GF1_01340.
Primary alcohol <=> Aldehyde. Primary alcohol + NAD+ <=> Aldehyde + NADH + H+ (R00623, EC 1.1.1.1). Catalysed by alcohol dehydrogenase, propanol-preferring: GF1_04630.

The pathway described above: Fatty acid degradation - Desulfolithobacter dissulfuricans
KEGG pathway ddu00071
Class: Metabolism > Lipid metabolism

Modules complete in this genome
beta-Oxidation, acyl-CoA synthesis (M00086)
